# Peinf101Scf01166g07043 targets (part 4 of 9)

Organism: Petunia inflata
Source: PlantRegMap
Method: promoter scan with the factor's binding motif, no further support

Genes with the motif in their promoter, continued:
Peinf101Scf00062g06031, Peinf101Scf00125g11016, Peinf101Scf00251g21015, Peinf101Scf00258g16019, Peinf101Scf01853g05003, Peinf101Scf07836g00005, Peinf101Scf01764g01010, Peinf101Scf00661g02041, Peinf101Scf01175g06019, Peinf101Scf00753g02023, Peinf101Scf02352g00022, Peinf101Scf01794g06016, Peinf101Scf00475g15014, Peinf101Scf02899g00004, Peinf101Scf00265g03005, Peinf101Ctg13766062g00002, Peinf101Scf19669t00001, Peinf101Scf03097g00035, Peinf101Scf00985g05010, Peinf101Scf00930g00020, Peinf101Scf00600g05003, Peinf101Scf03555g00022, Peinf101Scf00500g07033, Peinf101Scf00959g12012, Peinf101Scf00962g17015,
Peinf101Scf00682g01030, Peinf101Scf02194g02007, Peinf101Scf00039g08009, Peinf101Scf00121g13015, Peinf101Scf01632g00031, Peinf101Scf00487g17017, Peinf101Scf02092g00021, Peinf101Scf00199g07002, Peinf101Scf00559g12006, Peinf101Scf00516g00015, Peinf101Scf00255g05025, Peinf101Scf00276g11014, Peinf101Scf00955g01003, Peinf101Scf00019g24013, Peinf101Scf01632g05038, Peinf101Scf01047g07017, Peinf101Scf00009g22008, Peinf101Scf05168g00057, Peinf101Scf01491g00008, Peinf101Scf00713g11022, Peinf101Scf00342g12001, Peinf101Scf00655g09007, Peinf101Scf00889g12027, Peinf101Scf01203g06011, Peinf101Scf00338g13008,
Peinf101Scf00232g08028, Peinf101Scf00150g01018, Peinf101Scf00142g14003, Peinf101Scf00692g15015, Peinf101Scf00177g03015, Peinf101Scf02534g02008, Peinf101Scf00671g01004, Peinf101Scf00015g03002, Peinf101Scf00101g05056, Peinf101Scf01142g07042, Peinf101Scf00726g00010, Peinf101Scf00068g00007, Peinf101Scf00125g12042, Peinf101Scf04403g02009, Peinf101Scf10985g00008, Peinf101Scf00606g05027, Peinf101Scf04328g00019, Peinf101Scf03511g00012, Peinf101Scf00239g00021, Peinf101Scf00527g09014, Peinf101Ctg13770592g00002, Peinf101Scf00985g06014, Peinf101Scf00710g03017, Peinf101Scf01119g09026, Peinf101Scf01245g02008,
Peinf101Scf00356g00024, Peinf101Scf00001g23027, Peinf101Scf01046g06005, Peinf101Scf00793g00014, Peinf101Scf02032g00009, Peinf101Scf01933g04004, Peinf101Scf00013g09016, Peinf101Scf00197g07004, Peinf101Scf00923g04006, Peinf101Scf01044g03033, Peinf101Scf00255t06029, Peinf101Scf01709g00008, Peinf101Scf03679g05046, Peinf101Scf00461g00006, Peinf101Scf01190g01010, Peinf101Scf01468g07040, Peinf101Scf00614g06021, Peinf101Scf00120g05012, Peinf101Scf00361g09001, Peinf101Scf00094g07018, Peinf101Scf00835g09023, Peinf101Scf01482g03028, Peinf101Scf00318g13014, Peinf101Scf00578g05030, Peinf101Scf00232g10046,
Peinf101Scf01380g02032, Peinf101Scf00049t06002, Peinf101Scf06565g00009, Peinf101Scf00229g20029, Peinf101Ctg13209160g00001, Peinf101Scf00920g02019, Peinf101Ctg13424862g00001, Peinf101Scf01642g02023, Peinf101Scf00501g04007, Peinf101Scf00019g24014, Peinf101Scf00364g10027, Peinf101Scf00678t03001, Peinf101Scf00665g06022, Peinf101Scf10642g00004, Peinf101Scf00594g07003, Peinf101Scf01192g04044, Peinf101Scf00249g13010, Peinf101Scf00889g22042, Peinf101Scf01254g01007, Peinf101Scf00698g01008, Peinf101Scf01519g06018, Peinf101Scf00348g00008, Peinf101Scf06809g00014, Peinf101Scf03039g01021, Peinf101Scf02016g03039,
Peinf101Scf00037g03007, Peinf101Scf01317g04052, Peinf101Scf00221g14012, Peinf101Scf00774g04004, Peinf101Scf00889t05001, Peinf101Scf05311g00001, Peinf101Scf00468g05022, Peinf101Scf00360g01003, Peinf101Scf02092g02029, Peinf101Scf00131g06007, Peinf101Scf02695g01020, Peinf101Scf00071g22006, Peinf101Scf01469g02020, Peinf101Scf00236g09003, Peinf101Scf00655g05010, Peinf101Scf10816g00005, Peinf101Scf00441g05003, Peinf101Scf02762g01008, Peinf101Scf04519g01031, Peinf101Scf01050g00003, Peinf101Scf00073g12004, Peinf101Scf00408g00021, Peinf101Scf00677g14006, Peinf101Scf00944g04003, Peinf101Scf01302g02005,
Peinf101Scf00255t06005, Peinf101Scf03679g00023, Peinf101Scf00256g02019, Peinf101Scf06265g00004, Peinf101Scf00778g09014, Peinf101Scf01292g04013, Peinf101Scf03074g00059, Peinf101Scf00661g01038, Peinf101Scf00222g01012, Peinf101Scf02591g00038, Peinf101Scf00808g00044, Peinf101Scf01318g11022, Peinf101Scf03382t00001, Peinf101Scf00679g01022, Peinf101Scf01353g02016, Peinf101Scf02757g03043, Peinf101Scf00576g02013, Peinf101Scf01271g05001, Peinf101Scf00261g07001, Peinf101Scf01272g01010, Peinf101Scf00472g00001, Peinf101Scf00120g15029, Peinf101Scf01057g07012, Peinf101Scf00437g08009, Peinf101Scf01120g03022,
Peinf101Scf02974g00004, Peinf101Scf00366g02023, Peinf101Scf01633g06011, Peinf101Scf01175g03041, Peinf101Scf02467g00011, Peinf101Scf00408g10023, Peinf101Scf00120g09018, Peinf101Scf01556g11056, Peinf101Scf01933g01040, Peinf101Scf00236g30024, Peinf101Scf01103g01008, Peinf101Scf02008g05057, Peinf101Scf02717g00010, Peinf101Scf01889g16011, Peinf101Scf00777g02005, Peinf101Scf01279g02010, Peinf101Scf00171g05013, Peinf101Scf03629g00010, Peinf101Scf02395g02052, Peinf101Scf02480g01010, Peinf101Scf00160g09007, Peinf101Scf00766g06001, Peinf101Scf00001g14021, Peinf101Scf00928g04022, Peinf101Scf02410g00009,
Peinf101Scf00498g00012, Peinf101Scf00835g05021, Peinf101Scf02035g00041, Peinf101Scf00034g08003, Peinf101Scf00594g10015, Peinf101Scf00571g21009, Peinf101Scf00822g01013, Peinf101Scf01061g05014, Peinf101Scf01794g16025, Peinf101Scf00070g16002, Peinf101Scf00101g05006, Peinf101Scf00234g11005, Peinf101Scf00359g09015, Peinf101Scf00336g19016, Peinf101Scf01292g01023, Peinf101Scf01565g01011, Peinf101Scf00435g13004, Peinf101Scf00145g23014, Peinf101Scf00368g01001, Peinf101Scf03526g04035, Peinf101Scf01065g00017, Peinf101Scf00170g06003, Peinf101Scf00197g31008, Peinf101Scf00525g00003, Peinf101Scf05103g00015,
Peinf101Scf00437g06010, Peinf101Scf01120g03014, Peinf101Scf01369g02025, Peinf101Scf00578g02004, Peinf101Scf00650g20026, Peinf101Scf01533g04036, Peinf101Scf01982g05012, Peinf101Scf00125g12026, Peinf101Scf00360g02006, Peinf101Scf00962g05016, Peinf101Scf01968g00003, Peinf101Scf02138g01030, Peinf101Scf01427g03010, Peinf101Scf05577g00049, Peinf101Scf00078g00021, Peinf101Scf00047g03003, Peinf101Scf00044g00014, Peinf101Scf00559g14022, Peinf101Scf02707g01025, Peinf101Scf00872g07003, Peinf101Scf10361g00003, Peinf101Scf12821g00007, Peinf101Scf00675g07017, Peinf101Scf01172g03008, Peinf101Scf01180g02015,
Peinf101Scf18708g00001, Peinf101Scf00809g05022, Peinf101Scf00278g03024, Peinf101Scf00082g13006, Peinf101Scf00383g00007, Peinf101Scf01436g06024, Peinf101Scf00630g06011, Peinf101Scf00935g01003, Peinf101Scf01631g01033, Peinf101Scf02502g03024, Peinf101Scf00231g23030, Peinf101Scf00976g03008, Peinf101Scf12926g00002, Peinf101Scf01916g02007, Peinf101Scf00532g08006, Peinf101Scf00035g04014, Peinf101Scf01538g00001, Peinf101Scf00236g13025, Peinf101Scf00476g08023, Peinf101Scf00463g03011, Peinf101Scf01519g06014, Peinf101Scf00076g07018, Peinf101Scf00682g01045, Peinf101Scf00039g13003, Peinf101Scf00421g09001,
Peinf101Scf00107g04016, Peinf101Scf01292g05007, Peinf101Scf02770g02013, Peinf101Scf00403g05015, Peinf101Scf01609g02027, Peinf101Scf00039g20005, Peinf101Scf00317g03028, Peinf101Scf01482g09025, Peinf101Scf03611g00009, Peinf101Scf00428g02005, Peinf101Scf00125g02029, Peinf101Scf01452g03024, Peinf101Scf00959g05013, Peinf101Scf00578g01004, Peinf101Scf00019g16003, Peinf101Scf00041g05025, Peinf101Scf00262g04014, Peinf101Scf01208g01018, Peinf101Scf01118g09010, Peinf101Scf01154g01010, Peinf101Scf00260g03005, Peinf101Scf00336t04001, Peinf101Scf00094g06011, Peinf101Scf00254g00011, Peinf101Scf01666g02003,
Peinf101Scf02318g07039, Peinf101Scf00255t06006, Peinf101Scf01452g18034, Peinf101Scf00122g01017, Peinf101Scf01997g00003, Peinf101Scf00782g18006, Peinf101Scf00594g07011, Peinf101Scf00120g08017, Peinf101Scf00735g01009, Peinf101Scf08452g00012, Peinf101Scf00146g04055, Peinf101Scf01164g05023, Peinf101Scf00889g09017, Peinf101Scf02382g09065, Peinf101Scf01889g05036, Peinf101Scf02246g02023, Peinf101Scf00347g00008, Peinf101Scf03731g00028, Peinf101Scf00652g00018, Peinf101Scf01468g04050, Peinf101Scf00898g01016, Peinf101Scf00652g12007, Peinf101Scf01576g00012, Peinf101Scf02339g09004, Peinf101Scf01105g13008,
Peinf101Scf00763g04020, Peinf101Scf03747g00012, Peinf101Scf00221g06018, Peinf101Scf02652g00003, Peinf101Scf00960g06014, Peinf101Scf00416g20010, Peinf101Scf00797g00011, Peinf101Scf00871g00012, Peinf101Scf00428g01005, Peinf101Scf01645g01044, Peinf101Scf01633g03009, Peinf101Scf00898g04033, Peinf101Scf05168g00047, Peinf101Scf00227g02017, Peinf101Scf00078g02022, Peinf101Scf02122g01024, Peinf101Scf08155g00008, Peinf101Scf00575g01023, Peinf101Scf00362g06003, Peinf101Scf00056g11018, Peinf101Scf00698g02024, Peinf101Scf00889g12038, Peinf101Scf00171g00017, Peinf101Scf02008g01022, Peinf101Scf00805g06018,
Peinf101Scf00044g09011, Peinf101Scf00078g04014, Peinf101Ctg13535366g00003, Peinf101Scf00523g12007, Peinf101Scf00015g02027, Peinf101Scf00132g13013, Peinf101Scf01633g02002, Peinf101Scf01349g00002, Peinf101Scf00191g02005, Peinf101Scf02288g02001, Peinf101Scf00889g05015, Peinf101Scf01645g01035, Peinf101Scf20794g00004, Peinf101Scf02575g00010, Peinf101Scf00471g01049, Peinf101Scf01267g02015, Peinf101Scf00125g08026, Peinf101Scf04116g00008, Peinf101Scf00416g03026, Peinf101Scf00724g00017, Peinf101Scf00830g01012, Peinf101Scf03459g00004, Peinf101Scf01234g10015, Peinf101Scf00777g03023, Peinf101Scf02008g05047,
Peinf101Scf01495g00026, Peinf101Scf03679g04050, Peinf101Scf00266g00021, Peinf101Scf00224g02001, Peinf101Scf00680g07027, Peinf101Scf01579g02011, Peinf101Scf02395g00031, Peinf101Scf00540g05024, Peinf101Scf00077g00029, Peinf101Scf00357g10002, Peinf101Scf01631g01051, Peinf101Scf00261g14013, Peinf101Scf02367g00008, Peinf101Scf00126g03003, Peinf101Scf00961g01002, Peinf101Scf01317g11023, Peinf101Scf00180g02023, Peinf101Scf00506g02008, Peinf101Scf00982g02008, Peinf101Scf00879g11012, Peinf101Scf00586g05025, Peinf101Scf03284g00028, Peinf101Scf01307g10022, Peinf101Scf02046g00001, Peinf101Scf00445g19002,
Peinf101Scf00962g05026, Peinf101Scf00797g05010, Peinf101Scf00645g08023, Peinf101Scf02707g00017, Peinf101Scf01326g04016, Peinf101Scf01065t01002, Peinf101Scf00459g03020, Peinf101Scf05096g00030, Peinf101Scf01254g03003, Peinf101Scf02469g00030, Peinf101Scf00190g07004, Peinf101Scf01734g04039, Peinf101Scf00187g01015, Peinf101Scf00405g17003, Peinf101Scf00015g01013, Peinf101Scf00032g00025, Peinf101Scf00578g05007, Peinf101Scf01206g00012, Peinf101Scf00197g16020, Peinf101Scf07196g00003, Peinf101Scf01853g07048, Peinf101Scf06099g00003, Peinf101Scf00236g07002, Peinf101Ctg13786446g00004, Peinf101Scf00424g01005,
Peinf101Scf00116g06003, Peinf101Scf04476g00007, Peinf101Scf00559g05003, Peinf101Scf00125g08020, Peinf101Scf01555g00020, Peinf101Scf07181g00001, Peinf101Scf00504g15012, Peinf101Scf00341g00003, Peinf101Scf12627g00003, Peinf101Scf00214g00008, Peinf101Scf00174g05011, Peinf101Scf02689g00001, Peinf101Scf02160t05001, Peinf101Scf01556g10006, Peinf101Scf00475g19020, Peinf101Scf03850g00015, Peinf101Scf00559g07014, Peinf101Scf00791g05031, Peinf101Scf00609g07006, Peinf101Scf00337g04006, Peinf101Scf00519g01009, Peinf101Scf00168g16020, Peinf101Scf00376g01016, Peinf101Scf01482g04039, Peinf101Scf02578g01014,
Peinf101Scf17090g00004, Peinf101Scf01142g04012, Peinf101Scf00256g12025, Peinf101Scf03570g00006, Peinf101Scf00614g04025, Peinf101Scf01943g00017, Peinf101Scf03511g01035, Peinf101Scf00500g08011, Peinf101Scf00418g03008, Peinf101Scf00073g08034, Peinf101Scf02712g01016, Peinf101Scf00871g08013, Peinf101Scf02759g01007, Peinf101Scf00078g05021, Peinf101Scf01468g06045, Peinf101Scf00132g12006, Peinf101Scf00660g01017, Peinf101Scf00650g07033, Peinf101Scf00445g08023, Peinf101Scf00879g08021, Peinf101Scf00001g23020, Peinf101Scf05157g00020, Peinf101Scf05168g00069, Peinf101Scf00364g10025, Peinf101Scf01262g05014,
Peinf101Scf00889g02026, Peinf101Scf00461g07020, Peinf101Scf01862g00021, Peinf101Scf00625g01012, Peinf101Scf00172g02010, Peinf101Scf00732g01019, Peinf101Scf00036g01003, Peinf101Scf00078g02019, Peinf101Scf01005g01017, Peinf101Scf01384g01002, Peinf101Scf00665g04005, Peinf101Scf00938g03010, Peinf101Ctg12946273g00001, Peinf101Scf01007g00006, Peinf101Scf01365g03019, Peinf101Scf00304g22002, Peinf101Scf00062g07017, Peinf101Scf00876g17001, Peinf101Scf02269g00020, Peinf101Scf00359g05019, Peinf101Scf01533g05089, Peinf101Scf00276g12026, Peinf101Scf00889g18032, Peinf101Scf00229g14025, Peinf101Scf00047g02006,
Peinf101Scf02339g09002, Peinf101Scf03631g00007, Peinf101Scf03307g00025, Peinf101Scf00461g06019, Peinf101Scf00570g05017, Peinf101Scf03593g00012, Peinf101Scf01734g00029, Peinf101Scf00264t05002, Peinf101Scf00944g02008, Peinf101Scf02481g00046, Peinf101Scf00889g13036, Peinf101Scf01202g00006, Peinf101Scf00122g03018, Peinf101Scf06552t00001, Peinf101Scf00972g01009, Peinf101Scf00675g05002, Peinf101Scf00969g01025, Peinf101Scf00784g06015, Peinf101Scf05095g01041, Peinf101Scf02107g02040, Peinf101Scf00442g06054, Peinf101Scf02495g00022, Peinf101Scf01748g00023, Peinf101Scf05124g00006, Peinf101Scf00562g02014,
Peinf101Scf01604g00017, Peinf101Scf01020g02037, Peinf101Scf00131g02017, Peinf101Scf01026t09003, Peinf101Scf00779g00018, Peinf101Scf00797g01010, Peinf101Scf00835g04008, Peinf101Scf00962g19012, Peinf101Scf00594g18015, Peinf101Scf01559g01017, Peinf101Scf02317g00015, Peinf101Scf01889g10003, Peinf101Ctg13440360g00001, Peinf101Scf00668g02012, Peinf101Scf00668g00011, Peinf101Scf00567g02054, Peinf101Scf00197g16021, Peinf101Scf00268g02005, Peinf101Scf00994g05022, Peinf101Scf00471g08026, Peinf101Scf02857g00010, Peinf101Scf00049g02005, Peinf101Scf00254g05020, Peinf101Scf00094g02025, Peinf101Ctg13558208g00001,
Peinf101Scf00782g04019, Peinf101Scf00178g01013, Peinf101Scf01205g03029, Peinf101Scf00303g16020, Peinf101Scf00889g03035, Peinf101Scf03600g00001, Peinf101Scf01822g00005, Peinf101Scf01329g10003, Peinf101Scf04463g00002, Peinf101Scf00887g00010, Peinf101Scf01186g07041, Peinf101Scf01273g00013, Peinf101Scf00762g12045, Peinf101Scf00562g01008, Peinf101Scf02728g00039, Peinf101Scf01044g03027, Peinf101Scf00239g12004, Peinf101Scf00180g02027, Peinf101Scf00713g02002, Peinf101Scf00962g10043, Peinf101Scf01358g00011, Peinf101Scf01155g01018, Peinf101Scf01336g03011, Peinf101Scf00418g11030, Peinf101Scf00675g01010,
Peinf101Scf01262g05017, Peinf101Scf01836g09022, Peinf101Scf00500g10037, Peinf101Scf00445g14011, Peinf101Scf04235g00002, Peinf101Scf00116g10020, Peinf101Scf02686g00014, Peinf101Scf00522g00009, Peinf101Scf01737g01007, Peinf101Scf00038g00006, Peinf101Scf00647g06004, Peinf101Scf00049g05019, Peinf101Scf02578g02002, Peinf101Scf00559g22029, Peinf101Scf00435g01021, Peinf101Scf03250g00014, Peinf101Scf00278g04021, Peinf101Scf00336g04003, Peinf101Scf01234g09001, Peinf101Scf00426g03009, Peinf101Scf00713g04006, Peinf101Scf00047g03002, Peinf101Scf00661g00020, Peinf101Scf00337g05041, Peinf101Scf00210g01003,
Peinf101Scf00264g00027, Peinf101Scf01065g01073, Peinf101Scf03220g00006, Peinf101Scf00661g00022, Peinf101Scf01035g00016, Peinf101Scf00466g00002, Peinf101Scf00057g02005, Peinf101Scf02764g00025, Peinf101Scf00930g05002, Peinf101Ctg13072005g00001, Peinf101Scf02689g01012, Peinf101Scf00132g09009, Peinf101Scf02137g00040, Peinf101Scf00545g06016, Peinf101Scf00049g13009, Peinf101Scf01317g03029, Peinf101Scf01016g03017, Peinf101Scf00585g00015, Peinf101Scf02591g00048, Peinf101Scf01533g05013, Peinf101Scf01786g00008, Peinf101Scf00536g08013, Peinf101Scf00336g01020, Peinf101Scf01234g09040, Peinf101Scf00889g19026,
Peinf101Scf00019g18027, Peinf101Scf00345g11024, Peinf101Scf00782g12031, Peinf101Scf00039g08012, Peinf101Scf00665g23015, Peinf101Scf00397g04015, Peinf101Scf00019g02022, Peinf101Scf00974g19002, Peinf101Scf00107g08022, Peinf101Scf00309g00013, Peinf101Scf01632g04017, Peinf101Scf00796g01042, Peinf101Scf02786g00008, Peinf101Scf01031g03003, Peinf101Scf00077g03015, Peinf101Scf00564g06021, Peinf101Scf00961g11015, Peinf101Scf00424g01017, Peinf101Scf01026t09002, Peinf101Scf01169g02001, Peinf101Scf00146g09022, Peinf101Scf00395g02033, Peinf101Scf02160g05035, Peinf101Scf01836g06018, Peinf101Scf00686g02015,
Peinf101Scf02612g00022, Peinf101Scf00961g03019, Peinf101Scf00415g08018, Peinf101Scf00930g01009, Peinf101Scf00440g00002, Peinf101Scf03275t01001, Peinf101Scf00318g15020, Peinf101Scf00362g05013, Peinf101Scf00234g01006, Peinf101Scf00363g00004, Peinf101Scf05410g00020, Peinf101Scf00973g02006, Peinf101Scf00792g02018, Peinf101Scf00261t12003, Peinf101Scf01863g00004, Peinf101Scf00150g02015, Peinf101Scf00232g08009, Peinf101Scf00071g06003, Peinf101Scf00207g01017, Peinf101Scf01126g02023, Peinf101Scf00039g23018, Peinf101Scf01269g00015, Peinf101Scf00070g14022, Peinf101Scf01269g00022, Peinf101Scf00295g00021,
Peinf101Scf00634g08003, Peinf101Scf00914g04003, Peinf101Scf01320g01010, Peinf101Scf00091g05022, Peinf101Scf01035g01031, Peinf101Scf03351g00023, Peinf101Scf03386g00008, Peinf101Scf00206g04015, Peinf101Scf01369g00010, Peinf101Scf00211g06015, Peinf101Scf01482g06033, Peinf101Scf01734g06052, Peinf101Scf00303g14010, Peinf101Scf00457g18002, Peinf101Scf01850g02002, Peinf101Scf00120g14032, Peinf101Scf01509g00001, Peinf101Scf00056g01015, Peinf101Scf00567g02050, Peinf101Scf00500g13003, Peinf101Scf04403g03069, Peinf101Scf01734g06048, Peinf101Scf00026g01013, Peinf101Scf00475g22005, Peinf101Scf01119g00016,
Peinf101Scf04373g00024, Peinf101Scf02073g01023, Peinf101Scf00065g04016, Peinf101Scf00506g11002, Peinf101Scf04259g00013, Peinf101Scf01086g02011, Peinf101Scf02898g01024, Peinf101Scf01035g04001, Peinf101Scf00071g14007, Peinf101Scf00898g01019, Peinf101Scf00039g23006, Peinf101Scf02372g00007, Peinf101Scf01468g08049, Peinf101Scf01310g01016, Peinf101Scf02318g01037, Peinf101Scf02678g00021, Peinf101Scf00125g06023, Peinf101Scf01848g00017, Peinf101Scf01291g00018, Peinf101Scf00872g06013, Peinf101Ctg13642261g00004, Peinf101Scf00899g00016, Peinf101Scf00262g06041, Peinf101Scf00363g05012, Peinf101Scf03039g01018,
Peinf101Scf00176g03004, Peinf101Scf00665g02029, Peinf101Scf00214g06002, Peinf101Scf00713g10017, Peinf101Scf00694g10012, Peinf101Scf01482t15001, Peinf101Scf01822g02005, Peinf101Scf00556g02009, Peinf101Scf01117g04006, Peinf101Scf00132g13005, Peinf101Scf01018g02007, Peinf101Scf00207g06022, Peinf101Scf02757g02044, Peinf101Scf00927g00018, Peinf101Scf00559g10012, Peinf101Scf00889g00020, Peinf101Scf00197g05013, Peinf101Scf00047g03004, Peinf101Scf01736g00019, Peinf101Scf04087g00010, Peinf101Scf00144g04015, Peinf101Scf00787g02009, Peinf101Scf01320g05012, Peinf101Scf01123g06009, Peinf101Scf01166g05015,
Peinf101Scf00175g13016, Peinf101Scf00178g11014, Peinf101Scf00337g07020, Peinf101Scf01574g00006, Peinf101Scf00386g04014, Peinf101Scf00660g04011, Peinf101Scf00347g11011, Peinf101Scf00062g06001, Peinf101Scf09108g00008, Peinf101Scf17201g00002, Peinf101Scf02786g01035, Peinf101Scf02908g00005, Peinf101Scf02107g02073, Peinf101Scf01903g00015, Peinf101Scf01822g03004, Peinf101Scf01416g01026, Peinf101Scf00837g08016, Peinf101Scf00122g00018, Peinf101Scf01077g03002, Peinf101Scf01218g02010, Peinf101Scf02312g04080, Peinf101Scf00797g02006, Peinf101Scf03038g00061, Peinf101Scf01271g06036, Peinf101Scf01767g01059,
Peinf101Scf00487g08023, Peinf101Scf00022g03028, Peinf101Scf02008g03022, Peinf101Scf06723g00012, Peinf101Scf01553g01014, Peinf101Scf03060g00006, Peinf101Scf00461g10025, Peinf101Scf01794g03019, Peinf101Scf00857g02022, Peinf101Scf00255g02025, Peinf101Scf00055g02028, Peinf101Scf00793g01017, Peinf101Scf00674g06003, Peinf101Scf00336g22020, Peinf101Scf02318g10038, Peinf101Scf00898g02009, Peinf101Scf00286g06015, Peinf101Scf00526g05016, Peinf101Scf00304g03001, Peinf101Scf00650g26004, Peinf101Scf00039g02011, Peinf101Scf00217g06023, Peinf101Scf00676g01008, Peinf101Scf03412g00017, Peinf101Scf00500g20021,
Peinf101Scf01676g00017, Peinf101Scf00364g07011, Peinf101Scf01368g08036, Peinf101Scf00968g06019, Peinf101Scf00193g12012, Peinf101Scf00823g06016, Peinf101Scf00255g04004, Peinf101Scf01581g00015, Peinf101Scf00395g03011, Peinf101Scf05569g00021, Peinf101Scf00476g13002, Peinf101Scf00614g07034, Peinf101Scf00403g06013, Peinf101Scf00973g06043, Peinf101Scf00761g02003, Peinf101Scf05179g00018, Peinf101Scf19860g00002, Peinf101Scf00571g01013, Peinf101Scf00061g06032, Peinf101Scf11271g00006, Peinf101Scf00962g11026, Peinf101Scf12366g00002, Peinf101Scf02635g00010, Peinf101Scf02318g08026, Peinf101Scf02215g01024,
Peinf101Scf01142g06038, Peinf101Scf01673g03003, Peinf101Scf01468g07023, Peinf101Scf00889g11011, Peinf101Scf02382g03013, Peinf101Scf00386g04003, Peinf101Scf00073g13024, Peinf101Scf01262g09031, Peinf101Scf00012t03001, Peinf101Scf02160g02012, Peinf101Scf00235g14017, Peinf101Scf00289g05014, Peinf101Scf00284g02019, Peinf101Scf00265g01024, Peinf101Scf00250g01023, Peinf101Scf00506g10028, Peinf101Scf00671g01015, Peinf101Scf02382g06036, Peinf101Scf00476g09009, Peinf101Scf02502g03005, Peinf101Scf01224g00006, Peinf101Scf00167g07011, Peinf101Scf00259g03016, Peinf101Scf00887g05031, Peinf101Scf00190g04017,
Peinf101Scf05095g00024, Peinf101Scf00205g06013, Peinf101Scf00559g16009, Peinf101Scf02720g00019, Peinf101Scf02008g03020, Peinf101Scf00500g02031, Peinf101Scf01044g06064, Peinf101Scf02138g01007, Peinf101Scf01192g06045, Peinf101Scf02160g03031, Peinf101Scf01142g05060, Peinf101Scf00179g00005, Peinf101Scf00193g07011, Peinf101Scf03861g00011, Peinf101Scf01416g00038, Peinf101Scf00792g06002, Peinf101Ctg13694859g00003, Peinf101Scf00506g12026, Peinf101Scf02292g05001, Peinf101Scf00665g04013, Peinf101Scf13018g00005, Peinf101Scf00735g05013, Peinf101Scf01180g08018, Peinf101Scf01208g03024, Peinf101Scf01164g00027,
Peinf101Scf00630g10017, Peinf101Scf00791g09021, Peinf101Scf00719g03004, Peinf101Scf00672g12026, Peinf101Ctg13475592g00003, Peinf101Scf01048g01001, Peinf101Scf00022g01027, Peinf101Scf01218g11015, Peinf101Scf00357g07023, Peinf101Scf04103g00005, Peinf101Scf00264g07010, Peinf101Ctg13609944g00003, Peinf101Scf01318g11020, Peinf101Scf00680g05018, Peinf101Scf01775g06028, Peinf101Scf00236g08022, Peinf101Scf03058g00017, Peinf101Scf02762g01017, Peinf101Scf00974g03012, Peinf101Scf00125g00021, Peinf101Scf01533g01011, Peinf101Scf01192g04009, Peinf101Scf00877g03016, Peinf101Scf00070g16024, Peinf101Scf02381g00014,
Peinf101Scf00409g04021, Peinf101Scf00265g04016, Peinf101Scf02339g00023, Peinf101Scf01680g00018, Peinf101Scf00471g15024, Peinf101Scf00179g00010, Peinf101Scf00723g01013, Peinf101Scf02138g03030, Peinf101Scf05389g00009, Peinf101Scf00116g11050, Peinf101Scf02481g00023, Peinf101Scf00710g03034, Peinf101Scf00782g17020, Peinf101Scf01262g00023, Peinf101Scf00261g00027, Peinf101Scf02016g05027, Peinf101Scf00780g00006, Peinf101Scf20152g00005, Peinf101Scf01703g01019, Peinf101Scf08519g00012, Peinf101Scf04017g00031, Peinf101Scf15421g00007, Peinf101Scf02382g09002, Peinf101Scf00879g08001, Peinf101Scf06747g00008,
Peinf101Scf01380g08041, Peinf101Scf00482g08060, Peinf101Scf02161g00047, Peinf101Scf00231g15018, Peinf101Scf01726g01009, Peinf101Scf00650g11028, Peinf101Scf03038g00077, Peinf101Scf00575g07033, Peinf101Scf01738g05008, Peinf101Scf01294g03025, Peinf101Scf04669t00001, Peinf101Scf02089g02033, Peinf101Scf00168g32019, Peinf101Scf00864g01008, Peinf101Scf01632t00001, Peinf101Scf00239t05001, Peinf101Scf00667g01019, Peinf101Scf00464g10016, Peinf101Scf00421g14016, Peinf101Scf00358g02010, Peinf101Scf02107g00024, Peinf101Scf05269g00007, Peinf101Scf02689g00005, Peinf101Scf01179g02028, Peinf101Scf00302g04019,
Peinf101Scf01889g06012, Peinf101Scf00791g12013, Peinf101Scf00138g02016, Peinf101Scf00519g07007, Peinf101Scf00797g18007, Peinf101Scf01320g00002, Peinf101Ctg13668087g00002, Peinf101Scf01466g00016, Peinf101Scf00493g00036, Peinf101Scf01209g00007, Peinf101Scf00806g00001, Peinf101Scf01360g01013, Peinf101Scf00981g01034, Peinf101Scf04980g00001, Peinf101Scf00653g03011, Peinf101Scf00793g11005, Peinf101Scf00928g03016, Peinf101Scf05095g01044, Peinf101Scf00149g02001, Peinf101Scf01878g05024, Peinf101Scf00872g01009, Peinf101Scf01820g02018, Peinf101Scf00532g01004, Peinf101Scf00281g01022, Peinf101Scf00434g10024,
Peinf101Scf01203g11017, Peinf101Scf01568g01024, Peinf101Scf00876g06006, Peinf101Scf00211g04005, Peinf101Scf00066g01009, Peinf101Scf00945t00001, Peinf101Scf00650g16024, Peinf101Scf00071g14017, Peinf101Scf00007g05005, Peinf101Scf01674g02024, Peinf101Scf00500g03036, Peinf101Scf00070g13004, Peinf101Scf01046g21001, Peinf101Scf00728g00006, Peinf101Scf00675g05009, Peinf101Scf03546g00007, Peinf101Scf00269g00004, Peinf101Scf02160g05036, Peinf101Scf02518g00023, Peinf101Scf00029g08010, Peinf101Scf03187g02004, Peinf101Scf00232g05016, Peinf101Scf00914g07002, Peinf101Scf00633g04019, Peinf101Scf00071g06015,
Peinf101Scf00170g02017, Peinf101Scf01189g00001, Peinf101Scf02318g00041, Peinf101Scf00444g15014, Peinf101Scf01436g06018, Peinf101Scf01565g00013, Peinf101Scf00371g04029, Peinf101Scf01468g03056, Peinf101Scf03656g00028, Peinf101Scf01452g12027, Peinf101Scf01341g01041, Peinf101Scf01164g06025, Peinf101Scf00998g01004, Peinf101Scf01611g02010, Peinf101Scf00364g03021, Peinf101Scf04208g00014, Peinf101Scf01077g05004, Peinf101Scf03815g00035, Peinf101Scf00652g00020, Peinf101Scf00457g09001, Peinf101Scf02332g00025, Peinf101Scf01099t03001, Peinf101Scf00001g28025, Peinf101Scf08652g00013, Peinf101Scf00219g04009,
Peinf101Scf05095g02063, Peinf101Scf01738g07016, Peinf101Ctg13766324g00005, Peinf101Scf01123g09001, Peinf101Scf00214g09016, Peinf101Scf04883g00008, Peinf101Scf02312g01055, Peinf101Scf00661g04041, Peinf101Scf03772g00001, Peinf101Scf01348g04021, Peinf101Scf02695g01005, Peinf101Scf00102g26015, Peinf101Scf00111g00035, Peinf101Scf00468g00003, Peinf101Scf01482g15029, Peinf101Scf01166g02013, Peinf101Scf00071g22008, Peinf101Scf02135g01011, Peinf101Scf00015g04021, Peinf101Scf01426g00025, Peinf101Scf00639t01001, Peinf101Scf03242g00010, Peinf101Scf01498g00008, Peinf101Scf01027g00020, Peinf101Scf00087g08011,
Peinf101Scf03171g04049, Peinf101Scf02318g06042, Peinf101Scf00753g11016, Peinf101Scf00957g02028, Peinf101Scf00565g02012, Peinf101Scf00872g10033, Peinf101Ctg12513803g00001, Peinf101Scf01158g00005, Peinf101Scf01326g04017, Peinf101Scf02206g05026, Peinf101Scf00657g02010, Peinf101Scf01550g00012, Peinf101Scf01605g02012, Peinf101Scf00357g07027, Peinf101Scf02979g00021, Peinf101Scf00358g00017, Peinf101Scf00168g32021, Peinf101Scf00144g03023, Peinf101Scf00642g03013, Peinf101Scf00093g00004, Peinf101Scf01622g00008, Peinf101Scf00120g12017, Peinf101Scf00500g13007, Peinf101Scf01794g16030, Peinf101Scf01083g00012,
Peinf101Scf00197g29004, Peinf101Scf02672g00006, Peinf101Scf00645g01008, Peinf101Scf02107g01013, Peinf101Scf00754g02013, Peinf101Scf00226t11001, Peinf101Scf06369g00005, Peinf101Scf00773g00013, Peinf101Scf00015g12006, Peinf101Scf00001g24008, Peinf101Scf01633g07023, Peinf101Scf03618g00005, Peinf101Scf03679g03019, Peinf101Scf00736g18006, Peinf101Scf00522g03020, Peinf101Scf02480g00010, Peinf101Scf01502g03018, Peinf101Scf01933g00024, Peinf101Scf00650g10046, Peinf101Scf04277g00001, Peinf101Scf00500t17001, Peinf101Scf00961g05011, Peinf101Scf00478g13012, Peinf101Scf00437g03009, Peinf101Scf00172g00007,
Peinf101Scf00925g15019, Peinf101Scf00962g06017, Peinf101Scf04103g00035, Peinf101Scf00101g05055, Peinf101Scf03005g01008, Peinf101Scf00146g01040, Peinf101Scf02091g00006, Peinf101Scf00665g17025, Peinf101Scf00748g01001, Peinf101Scf03526g04029, Peinf101Scf01186g06026, Peinf101Scf02060g00005, Peinf101Scf01016g01011, Peinf101Scf01168g01014, Peinf101Scf00871g07026, Peinf101Scf06816g00003, Peinf101Scf01218g13013, Peinf101Scf01790g01037, Peinf101Scf00351g03010, Peinf101Scf02819g00017, Peinf101Scf01119g08004, Peinf101Scf00456g03008, Peinf101Scf02292g03002, Peinf101Scf00898g05033, Peinf101Scf08938g00001,
Peinf101Scf00330g02014, Peinf101Scf00317g02033, Peinf101Scf00019g06007, Peinf101Scf00380g00035, Peinf101Scf00674g02022, Peinf101Scf09928g00005, Peinf101Scf01447g04006, Peinf101Scf01136g04014, Peinf101Scf00750g06003, Peinf101Scf00525g01001, Peinf101Scf00160g01009, Peinf101Scf00382g00013, Peinf101Scf00536g15020, Peinf101Scf00732g00016, Peinf101Scf00650g25031, Peinf101Scf01724g02031, Peinf101Scf01452g07017, Peinf101Scf01348g01023, Peinf101Scf00631g03017, Peinf101Scf00122t06002, Peinf101Scf00159g02004, Peinf101Scf16553g00005, Peinf101Scf00403g03010, Peinf101Scf03005g07043, Peinf101Scf00782g16003,
Peinf101Scf00962g09008, Peinf101Scf00702g08020, Peinf101Scf04519g00008, Peinf101Scf01734g04040, Peinf101Scf00650g28045, Peinf101Scf00670g03018, Peinf101Scf00028g02003, Peinf101Scf00019g04030, Peinf101Scf04256g00006, Peinf101Scf00019g01031, Peinf101Scf00960g00003, Peinf101Scf01075g00002, Peinf101Scf01836g05027, Peinf101Scf00049g01018, Peinf101Scf00159g10012, Peinf101Scf00278g00016, Peinf101Scf00044g16002, Peinf101Ctg13452400g00001, Peinf101Scf00665g02025, Peinf101Scf00099g00010, Peinf101Scf02920g00031, Peinf101Scf00610g08019, Peinf101Scf00465g03029, Peinf101Scf00590g01016, Peinf101Scf00443g06004
